# Cobalamin transport and metabolism - Burkholderia aenigmatica
KEGG pathway baen04980
Organism: Burkholderia aenigmatica (Prokaryotes > Bacteria > Betaproteobacteria > Burkholderia)
Genes are placed on KEGG's reference pathway by orthology. The organism may not use every step.
Class: Organismal Systems > Digestive system

Interactions and regulation (reference wiring, genes placed by orthology)
L3V59_03540 [MMAB] activates Cob(II)alamin by binding.

Genes
L3V59_03540: cob(I)yrinic acid a,c-diamide adenosyltransferase [K00798; EC 2.5.1.17]
metH (L3V59_16720): methionine synthase [K00548; EC 2.1.1.13]
L3V59_16715: homocysteine S-methyltransferase family protein [K00548; EC 2.1.1.13]
